Organism: Pisum sativum
Source: MapMan bin assignment (PLAZA 5.0)

Genes assigned to this bin (2):
- Psat4g058000
- Psat4g204400

MapMan bin: Secondary metabolism > terpenoids > methylerythritol phosphate (MEP) pathway > 1-deoxy-D-xylulose 5-phosphate reductase (DXR)
Identifier: 9.1.2.3
Parent bin: Secondary metabolism > terpenoids > methylerythritol phosphate (MEP) pathway
